Virion - Lassa virus and SFTS virus - Psittacula echo (Mauritius parakeet)
KEGG pathway pech03273
Organism: Psittacula echo (Mauritius parakeet) (Eukaryotes > Animals > Birds > Psittaciformes)
Derived from the reference map by orthology, which does not show that the pathway is active here.
Only part of this genome's gene assignments is listed here.
Class: Genetic Information Processing > Information processing in viruses

Genes
- TFRC (308223463): transferrin receptor [K06503]
- LAMP1 (308218352): lysosomal-associated membrane protein 1/2 [K06528]
- LAMP2 (308224559): lysosomal-associated membrane protein 1/2 [K06528]
